Organism: Eurystomus gularis. Proteins placed by automatic annotation (unreviewed entries).

Sub-pathway: L-serine from 3-phospho-D-glycerate
Step 1 of 3: phosphoglycerate dehydrogenase (EC 1.1.1.95). Genes: Phgdh (EURGUL_R10955, A0A7L4DC16)
  (2R)-3-phosphoglycerate + NAD(+) = 3-phosphooxypyruvate + NADH + H(+) [RHEA:12641]
Step 2 of 3: phosphoserine transaminase (EC 2.6.1.52). Genes: Psat1 (EURGUL_R12692, A0A7L4D9N8)
  O-phospho-L-serine + 2-oxoglutarate = 3-phosphooxypyruvate + L-glutamate [RHEA:14329]
Step 3 of 3: phosphoserine phosphatase (EC 3.1.3.3). Genes: Psph (EURGUL_R10140, A0A7L4DEY7)
  O-phospho-L-serine + H2O = L-serine + phosphate [RHEA:21208]
  O-phospho-D-serine + H2O = D-serine + phosphate [RHEA:24873]

Pathway: L-serine biosynthesis (amino-acid biosynthesis) in Eurystomus gularis.
